# signalling > receptor kinases > leucine rich repeat XII;signalling > receptor kinases > leucine rich repeat XI;signalling > receptor kinases

Organism: Chlamydomonas reinhardtii
Source: MapMan bin assignment (MapMan 3, JGI v5.5)

signalling > receptor kinases > leucine rich repeat XII;signalling > receptor kinases > leucine rich repeat XI;signalling > receptor kinases > leucine rich repeat X;hormone metabolism (1):
CHLRE_16g682550v5

Parent bin: signalling > receptor kinases > leucine rich repeat XII;signalling > receptor kinases > leucine rich repeat XI;signalling
Child terms with annotated genes: signalling > receptor kinases > leucine rich repeat XII;signalling > receptor kinases > leucine rich repeat XI;signalling > receptor kinases > leucine rich repeat X;hormone metabolism (1)
